# RNA processing > RNA modification > RNA 5'-end processing > RNA-dependent RNase P complex > component RPP14/POP5

Organism: Marchantia polymorpha
Source: MapMan bin assignment (MapMan store resource 538)

Genes assigned to this bin (1):
- mapoly0096s0024

Identifier: 16.2.1.2.5
Parent bin: RNA processing > RNA modification > RNA 5'-end processing > RNA-dependent RNase P complex
